Organism: Homo sapiens

Predicted complexes listed under this subunit:
1. HMGB3, [this subunit] [hu.MAP]
2. LRFN4, [this subunit] [hu.MAP2]

Subunit: PATL1